L-threonine degradation via oxydo-reductase pathway in Aestuariivirga litoralis

Class: Amino-acid degradation. Proteins placed by automatic annotation (unreviewed entries).

Sub-pathway: glycine from L-threonine
Step 2 of 2: glycine C-acetyltransferase (EC 2.3.1.29). Genes: kbl (DK847_01970, A0A2W2BSE1)
  glycine + acetyl-CoA = (2S)-2-amino-3-oxobutanoate + CoA [RHEA:20736]
